L-methionine biosynthesis via salvage pathway in Myroides albus

Class: Amino-acid biosynthesis. Proteins placed by automatic annotation (unreviewed entries).

Other members. Genes: GJV76_00335 (A0A6I3LJE9)
